Tyrosine, Tryptophan, and Phenylalanine Metabolism in Pseudomonas saudimassiliensis
Subsystem of EMBL GEMs Pseudomonas saudimassiliensis, a genome-scale metabolic model of Pseudomonas saudimassiliensis. It holds 20 reactions and 20 genes.
The model file names no subsystems; reactions are grouped by the subsystem or pathway that their identifiers have in BiGG, VMH, KEGG or MetaCyc, so a group may be only a fragment of its pathway.

reaction | equation | compartment | EC | gene rule | PMID
DDPA: 3-deoxy-D-arabino-heptulosonate 7-phosphate synthetase | D-Erythrose 4-phosphate + H2O + Phosphoenolpyruvate → 2-Dehydro-3-deoxy-D-arabino-heptonate 7-phosphate + Phosphate | cytosol | 2.5.1.54 | WP_044499021.1 or WP_044500888.1 | -
DHQS: 3-dehydroquinate synthase | 2-Dehydro-3-deoxy-D-arabino-heptonate 7-phosphate → 3-Dehydroquinate + Phosphate | cytosol | 4.2.3.4 | WP_044498858.1 | -
DHQTi: 3-dehydroquinate dehydratase, irreversible | 3-Dehydroquinate → 3-Dehydroshikimate + H2O | cytosol | 4.2.1.10 | WP_044498252.1 | -
SHK3Dr: Shikimate dehydrogenase | 3-Dehydroshikimate + H+ + NADPH ⇌ NADP+ + Shikimate | cytosol | 1.1.1.282 | WP_044499360.1 | -
SHKK: Shikimate kinase | ATP + Shikimate → ADP + H+ + Shikimate 5-phosphate | cytosol | 2.7.1.71 | WP_076939731.1 | -
PSCVT: 3-phosphoshikimate 1-carboxyvinyltransferase | Phosphoenolpyruvate + Shikimate 5-phosphate ⇌ 5-O-(1-Carboxyvinyl)-3-phosphoshikimate + Phosphate | cytosol | 2.5.1.19 | WP_044498219.1 | -
CHORS: Chorismate synthase | 5-O-(1-Carboxyvinyl)-3-phosphoshikimate → Chorismate + Phosphate | cytosol | 4.2.3.5 | WP_044499905.1 | -
ANS: Anthranilate synthase | Chorismate + L-Glutamine → Anthranilate + L-Glutamate + H+ + Pyruvate | cytosol | 4.1.3.27 | WP_044501252.1 or (WP_044498797.1 and WP_044498799.1) | -
ANPRT: Anthranilate phosphoribosyltransferase | Anthranilate + 5-Phospho-alpha-D-ribose 1-diphosphate → Diphosphate + N-(5-Phospho-D-ribosyl)anthranilate | cytosol | 2.4.2.18 | WP_044498795.1 | -
PRAIi: Phosphoribosylanthranilate isomerase (irreversible) | N-(5-Phospho-D-ribosyl)anthranilate → 1-(2-Carboxyphenylamino)-1-deoxy-D-ribulose 5-phosphate | cytosol | 5.3.1.24 | WP_044499881.1 | -
IGPS: Indole-3-glycerol-phosphate synthase | 1-(2-Carboxyphenylamino)-1-deoxy-D-ribulose 5-phosphate + H+ → C'-(3-Indolyl)-glycerol 3-phosphate + CO2 + H2O | cytosol | 4.1.1.48 | WP_044498794.1 | -
TRPS1: Tryptophan synthase (indoleglycerol phosphate) | C'-(3-Indolyl)-glycerol 3-phosphate + L-Serine → Glyceraldehyde 3-phosphate + H2O + L-Tryptophan | cytosol | 4.2.1.20 | WP_044499879.1 and WP_044499880.1 | -
TRPS3: Tryptophan synthase (indoleglycerol phosphate) | C'-(3-Indolyl)-glycerol 3-phosphate → Glyceraldehyde 3-phosphate + Indole | cytosol | 4.2.1.20 | WP_044499879.1 | -
TRPS2: Tryptophan synthase (indole) | Indole + L-Serine → H2O + L-Tryptophan | cytosol | 4.2.1.20 | WP_044499880.1 | -
PHETA1: Phenylalanine transaminase | 2-Oxoglutarate + L-Phenylalanine ⇌ L-Glutamate + Phenylpyruvate | cytosol | 2.6.1.9 | WP_044498220.1 or WP_044500044.1 or WP_044501052.1 | -
TYRTA: Tyrosine transaminase | 2-Oxoglutarate + L-Tyrosine ⇌ 3-(4-Hydroxyphenyl)pyruvate + L-Glutamate | cytosol | 2.6.1.1, 2.6.1.5, 2.6.1.57 | WP_044498220.1 or WP_044501052.1 | -
IOR2b: Indolepyruvate ferredoxin oxidoreductase (phenylpyvurate) | CoA + Phenylpyruvate + Ferredoxin (oxidized form 4:2) ⇌ CO2 + H+ + Phenylacetyl-CoA + Ferredoxin (reduced form 4:2) | cytosol | - | - | -
CHORM: Chorismate mutase | Chorismate → Prephenate | cytosol | 5.4.99.5 | WP_044498221.1 | -
PPND: Prephenate dehydrogenase | NAD+ + Prephenate → 3-(4-Hydroxyphenyl)pyruvate + CO2 + NADH | cytosol | 1.3.1.12 | WP_044498219.1 | -
PPNDH: Prephenate dehydratase | H+ + Prephenate → CO2 + H2O + Phenylpyruvate | cytosol | 4.2.1.91 | WP_044498221.1 | -

Genes: WP_044498795.1, WP_044501252.1, WP_044498797.1, WP_044498799.1, WP_044498221.1, WP_044499905.1, WP_044499021.1, WP_044500888.1, WP_044498858.1, WP_044498252.1, WP_044498794.1, WP_044498220.1, WP_044500044.1, WP_044501052.1, WP_044498219.1, WP_044499881.1, WP_044499360.1, WP_076939731.1, WP_044499879.1, WP_044499880.1